Polyketide sugar unit biosynthesis in Leishmania infantum JPCM5
Subsystem of Path2Models BMID000000141435, a genome-scale metabolic model of Leishmania infantum JPCM5. It holds 1 reaction and 1 gene.
The model assigns no subsystems; reactions are grouped by the KEGG pathway of their KEGG reaction, so a group may be only a fragment of its pathway. Arrows are two-way because the pipeline did not curate directions.

reaction | equation | compartment | EC | gene rule | PMID
MNXR5009_i: dTDPglucose 4,6-hydro-lyase | H2O + dTDP-4-dehydro-6-deoxy-alpha-D-glucose ⇌ dTDP-alpha-D-glucose | intracellular | 4.2.1.46 | LINJ_26_2240 | -